Organism: Arabidopsis thaliana
Source: MapMan bin assignment (Mercator4 X4, Ensembl Plants 39)

Genes assigned to this bin (12):
- PERK7 (Protein kinase superfamily protein)
- PERK10 (proline-rich extensin-like receptor kinase 10)
- PERK12 (Protein kinase superfamily protein)
- PERK14 (Protein kinase superfamily protein)
- PERK4 (roline-rich extensin-like receptor kinase 4)
- PERK6 (Protein kinase superfamily protein)
- PERK3 (Protein kinase superfamily protein)
- PERK11 (Protein kinase superfamily protein)
- PERK13 (root hair specific 10)
- PERK9 (Protein kinase superfamily protein)
- AT1G70450 (Protein kinase superfamily protein)
- PERK5 (Protein kinase superfamily protein)

MapMan bin: Protein modification > phosphorylation > TKL kinase superfamily > PERK kinase
Identifier: 18.8.1.22
Parent bin: Protein modification > phosphorylation > TKL kinase superfamily
